Organism: Solanum tuberosum
Source: MapMan bin assignment (Mercator4 v7, UniTato)

Genes assigned to this bin (2):
- Soltu.DM.12G021520
- Soltu.DM.10G001360

MapMan bin: Chromatin organisation > epigenetic state regulation > RNA-directed DNA methylation (RdDM) pathway > RNA polymerase-IV branch (siRNA generation) > regulatory ribonuclease *(RTL2)
Identifier: 11.5.1.1.6
Parent bin: Chromatin organisation > epigenetic state regulation > RNA-directed DNA methylation (RdDM) pathway > RNA polymerase-IV branch (siRNA generation)
